Organism: Plesiomonas shigelloides 302-73. Proteins placed by automatic annotation (unreviewed entries).

Sub-pathway: D-glyceraldehyde 3-phosphate and glycerone phosphate from D-glucose
Step 2 of 4: glucose-6-phosphate isomerase (EC 5.3.1.9). Genes: pgi (PLESHI_15819, R8AM95)
  alpha-D-glucose 6-phosphate = beta-D-fructose 6-phosphate [RHEA:11816]
Step 3 of 4: 6-phosphofructokinase (EC 2.7.1.11). Genes: pfkA (PLESHI_16487, R8ALR8)
  beta-D-fructose 6-phosphate + ATP = beta-D-fructose 1,6-bisphosphate + ADP + H(+) [RHEA:16109]
Step 4 of 4: fructose-bisphosphate aldolase (EC 4.1.2.13). Genes: PLESHI_14026 (R8AN28)
  beta-D-fructose 1,6-bisphosphate = D-glyceraldehyde 3-phosphate + dihydroxyacetone phosphate [RHEA:14729]

Sub-pathway: D-glyceraldehyde 3-phosphate from glycerone phosphate
Step 1 of 1: triose-phosphate isomerase (EC 5.3.1.1). Genes: tpiA (PLESHI_16482, R8ALS2)
  D-glyceraldehyde 3-phosphate = dihydroxyacetone phosphate [RHEA:18585]

Sub-pathway: pyruvate from D-glyceraldehyde 3-phosphate
Step 2 of 5: phosphoglycerate kinase (EC 2.7.2.3). Genes: pgk (PLESHI_14031, R8AN65)
  (2R)-3-phosphoglycerate + ATP = (2R)-3-phospho-glyceroyl phosphate + ADP [RHEA:14801]
Step 3 of 5: phosphoglycerate mutase (2,3-diphosphoglycerate-dependent) (EC 5.4.2.11); phosphoglycerate mutase (2,3-diphosphoglycerate-independent) (EC 5.4.2.12). Genes: gpmI (PLESHI_16542, R8ALS9)
  (2R)-2-phosphoglycerate = (2R)-3-phosphoglycerate [RHEA:15901]
Step 4 of 5: phosphopyruvate hydratase (EC 4.2.1.11). Genes: eno (PLESHI_13816, R8AMZ9)
  (2R)-2-phosphoglycerate = phosphoenolpyruvate + H2O [RHEA:10164]
Step 5 of 5: pyruvate kinase (EC 2.7.1.40). Genes: PLESHI_13048 (R8ANG2), PLESHI_11595 (R8APK6), PLESHI_07365 (R8ARJ3)
  pyruvate + ATP = phosphoenolpyruvate + ADP + H(+) [RHEA:18157]

Pathway: glycolysis (carbohydrate degradation) in Plesiomonas shigelloides 302-73.
